Organism: Sphenodon punctatus. Proteins placed by automatic annotation (unreviewed entries).

Sub-pathway: XMP from IMP
Step 1 of 1: IMP dehydrogenase (EC 1.1.1.205). Genes: ENSSPUG00000004093.1 (A0A8D0GDU5), ENSSPUG00000012684.1 (A0A8D0GZS8)
  IMP + NAD(+) + H2O = XMP + NADH + H(+) [RHEA:11708]

Pathway: XMP biosynthesis via de novo pathway (purine metabolism) in Sphenodon punctatus.
